Organism: Pan paniscus
Source: Rat Genome Database Pathway Ontology annotations
Evidence codes: ISO sequence orthology

Genes annotated directly (7):
- SMAD1 (SMAD family member 1): ISO from PID; ISO PMID:16361357; ISO PMID:18985159
- BMPR2 (bone morphogenetic protein receptor type 2): ISO from PID; ISO PMID:16361357
- SMAD5 (SMAD family member 5): ISO from PID; ISO PMID:16361357; ISO PMID:18985159
- SLC39A13 (solute carrier family 39 member 13): ISO PMID:18985159
- BMP4 (bone morphogenetic protein 4): ISO from PID; ISO PMID:18985159
- BMP2 (bone morphogenetic protein 2): ISO from PID; ISO PMID:16361357
- SMAD9 (SMAD family member 9): ISO from PID; ISO PMID:16361357

Genes annotated directly: ISO from PID (36):
- AHSG (alpha 2-HS glycoprotein)
- BAMBI (BMP and activin membrane bound inhibitor)
- BMP6 (bone morphogenetic protein 6)
- BMP7 (bone morphogenetic protein 7)
- BMPR1A (bone morphogenetic protein receptor type 1A)
- BMPR1B (bone morphogenetic protein receptor type 1B)
- CER1 (cerberus 1, DAN family BMP antagonist)
- CHRD (chordin)
- CHRDL1 (chordin like 1)
- CTDSP1 (CTD small phosphatase 1)
- CTDSP2 (CTD small phosphatase 2)
- CTDSPL (CTD small phosphatase like)
- FST (follistatin)
- GREM1 (gremlin 1, DAN family BMP antagonist)
- GSK3B (glycogen synthase kinase 3 beta)
- HJV (hemojuvelin BMP co-receptor)
- MAP3K7 (mitogen-activated protein kinase kinase kinase 7)
- MAPK1 (mitogen-activated protein kinase 1)
- NOG (noggin)
- NUP214 (nucleoporin 214)
- PPM1A (protein phosphatase, Mg2+/Mn2+ dependent 1A)
- PPP1CA (protein phosphatase 1 catalytic subunit alpha)
- PPP1R15A (protein phosphatase 1 regulatory subunit 15A)
- RGMA (repulsive guidance molecule BMP co-receptor a)
- RGMB (repulsive guidance molecule BMP co-receptor b)
- SKI (SKI proto-oncogene)
- SMAD4 (SMAD family member 4)
- SMAD6 (SMAD family member 6)
- SMAD7 (SMAD family member 7)
- SMURF1 (SMAD specific E3 ubiquitin protein ligase 1)
- SMURF2 (SMAD specific E3 ubiquitin protein ligase 2)
- SOSTDC1 (sclerostin domain containing 1)
- TAB1 (TGF-beta activated kinase 1 (MAP3K7) binding protein 1)
- TAB2 (TGF-beta activated kinase 1 (MAP3K7) binding protein 2)
- XIAP (X-linked inhibitor of apoptosis)
- ZFYVE16 (zinc finger FYVE-type containing 16)

Pathway: Bone morphogenetic proteins signaling pathway
The bone morphogenetic proteins (BMP) are related to TGF-beta and activins and are members of the TGF-beta superfamily. The BMP signaling pathway plays important roles in induction and patterning of the mesoderm. BMP pathway cross-talks to other pathways such as TGF-beta, Wnt, MAPK, Notch, JAK-STAT and others.
Identifier: PW:0000330
Parent terms: is a transforming growth factor-beta superfamily mediated signaling pathway; is a signaling pathway pertinent to development
